Organism: Aquilegia coerulea
Source: AcoeruleaCyc enzyme list, placed on PMN pathways by enzyme name (computationally predicted pathway/genome database)

Reactions in order:
1. a stearoyl-[acp] + 2 reduced ferredoxin [iron-sulfur] cluster + dioxygen + 2 H+ => an oleoyl-[acp] + 2 oxidized ferredoxin [iron-sulfur] cluster + 2 H2O (EC 1.14.19.2)
   enzyme: stearoyl-[acyl-carrier-protein] 9-desaturase, encoded by Aqcoe2G436100
2. an oleoyl-[acp] + H2O => a soluble [acyl-carrier protein] + oleate + H+ (EC 3.1.2.14)
   enzyme: Oleoyl-[acyl-carrier-protein] hydrolase, encoded by Aqcoe2G416400, Aqcoe3G405100, Aqcoe7G195000
3. oleate + coenzyme A + ATP => oleoyl-CoA + AMP + diphosphate (EC 6.2.1.3)
   enzyme: acyl-CoA synthetase, encoded by Aqcoe5G458500, Aqcoe2G266300, Aqcoe6G022300, Aqcoe5G058200, Aqcoe6G104400, Aqcoe4G305000, Aqcoe7G012300

Genes (11): Aqcoe2G436100, Aqcoe2G416400, Aqcoe3G405100, Aqcoe7G195000, Aqcoe5G458500, Aqcoe2G266300, Aqcoe6G022300, Aqcoe5G058200, Aqcoe6G104400, Aqcoe4G305000, Aqcoe7G012300

The pathway described above is: oleate biosynthesis I (plants)

Identifier: PWY-5147
Synonyms: stearoyl-ACP desaturation pathway
Pathway class: Oleate Biosynthesis
Part of: superpathway of fatty acid biosynthesis II (plant)
Linked pathways: a stearoyl-[acp] -> stearate biosynthesis II (bacteria and plants)
Evidence in the reference record: computational

Summary (from the reference record of this pathway):
In most plants, the primary products of the fatty acid biosynthesis pathway (fatty acid elongation -- saturated) are palmitoyl-ACP (16:0-ACP) and stearoyl-ACP (18:0-ACP) which give rise to the two commonly found saturated fatty acids palmitate (16:0) and stearate (18:0) respectively. In addition to saturated fatty acids, plants also produce a large amount of unsaturated fatty acids such as 16:1, 16:2, 16:3, 18:1, 18:2, and 18:3. Stearoyl-ACP desaturase (a delta9 desaturase) is ubiquitous to plants. It introduces the first double bond to stearoyl-ACP in generating oleoyl-ACP (18:1-ACP) which gives rise to oleate (18:1), the most common mono-unsaturated fatty acid. After free oleate and palmitate have been incorporated into lipids, additional double bounds are inserted to give rise to 16:1, 16:2, 16:3, 18:2, and 18:3 unsaturated fatty acids (glycolipid desaturation, phospholipid desaturation).
